Glycerol degradation via glycerol kinase pathway in Thermolongibacillus altinsuensis

Class: Polyol metabolism. Proteins placed by automatic annotation (unreviewed entries).

Sub-pathway: sn-glycerol 3-phosphate from glycerol
Step 1 of 1: glycerol kinase (EC 2.7.1.30). Genes: glpK (EDD69_11078, A0A4R1QCU8)
  glycerol + ATP = sn-glycerol 3-phosphate + ADP + H(+) [RHEA:21644]

Sub-pathway: glycerone phosphate from sn-glycerol 3-phosphate (anaerobic route)
Step 1 of 1: glycerol-3-phosphate dehydrogenase (EC 1.1.5.3). Genes: EDD69_101239 (A0A4R1QKM6)
  a quinone + sn-glycerol 3-phosphate = dihydroxyacetone phosphate + a quinol [RHEA:18977]
